Entner-Doudoroff pathway in Tabrizicola piscis K13M18

Genome GCF_003940805.1 (Alphaproteobacteria); 1 of 1 orthologous groups present.

- Eda, 2-keto-3-deoxy-6-phosphogluconate aldolase (COG0800; EC 4.1.2.14): EI545_RS01005 (WP_125323732.1, 213 aa), EI545_RS13700 (WP_125325992.1, 202 aa)
  2-dehydro-3-deoxy-6-phospho-D-gluconate = D-glyceraldehyde 3-phosphate + pyruvate
